Organism: Micromonas pusilla CCMP1545
Source: MpusillaCyc enzyme list, placed on PMN pathways by enzyme name (computationally predicted pathway/genome database)

Reaction steps:
1. L-valine + 2-oxoglutarate <=> L-glutamate + 3-methyl-2-oxobutanoate (EC 2.6.1.42)
   no enzyme is linked to this step in the database
2. 3-methyl-2-oxobutanoate + coenzyme A + NAD+ => isobutanoyl-CoA + CO2 + NADH (EC 1.2.1.25)
   no enzyme is linked to this step in the database
3. isobutanoyl-CoA + an oxidized electron-transfer flavoprotein + H+ => methylacrylyl-CoA + a reduced electron-transfer flavoprotein (EC 1.3.8.5)
   no enzyme is linked to this step in the database
4. methylacrylyl-CoA + H2O => (S)-3-hydroxy-isobutanoyl-CoA (EC 4.2.1.17)
   no enzyme is linked to this step in the database
5. (S)-3-hydroxy-isobutanoyl-CoA + H2O => (S)-3-hydroxy-isobutanoate + H+ + coenzyme A (EC 3.1.2.4)
   enzyme: 3-hydroxyisobutyryl-CoA hydrolase, encoded by GM1.4483_G
6. (S)-3-hydroxy-isobutanoate + NAD+ => H+ + NADH + (S)-methylmalonate-semialdehyde (EC 1.1.1.31)
   no enzyme is linked to this step in the database
7. (S)-methylmalonate-semialdehyde + coenzyme A + NAD+ + H2O => propanoyl-CoA + hydrogen carbonate + NADH + H+ (EC 1.2.1.27)
   no enzyme is linked to this step in the database
8. L-glutamate + (S)-methylmalonate-semialdehyde <=> 2-oxoglutarate + (S)-3-amino-2-methylpropanoate (EC 2.6.1.22)
   enzyme: 4-aminobutyrate aminotransferase, mitochondrial, encoded by MICPUC2.PM.C_SCAFFOLD_1000068
   follows step 6

Genes (2): GM1.4483_G, MICPUC2.PM.C_SCAFFOLD_1000068

Pathway name: L-valine degradation I

Identifier: VALDEG-PWY
Pathway class: L-valine Degradation
Linked pathways: 3-methyl-2-oxobutanoate -> phosphopantothenate biosynthesis I
Evidence in the reference record: computational

Summary (from the reference record of this pathway):
In plants the branched-chain amino acids, leucine, isoleucine and valine, can be broken down. The end products of the catabolic pathways, acetyl-CoA, propionyl-CoA and acetoacetate, enter the TCA cycle to generate energy. The branched-chain amino acids promote their own degradations, but only during seed germination, senescence, or under sugar starvation. It suggests the degradation pathways provide alternative carbon sources for the plant during severe conditions. In addition, the branched-chain amino acids and their derived alpha-keto acids are cytotoxic. Thus the degradation pathways may be an important detoxification mechanism to prevent their build-up. Degradation of the three branched-chain amino acids shares the same enzymes for the initial steps. All the Arabidopsis enzymes for leucine degradation have been detected in mitochondria[PMID 14764908], suggesting a mitochondrial location of the pathway. A few later step enzymes for isoleucine and valine degradation were not detected in this organelle. Rather, they were found in peroxisomes. It is possible that the degradation of isoleucine and valine spans mitochondria and peroxisomes in Arabidopsis[PMID 14764908]. In some other plants including mung bean and sunflower, isolated peroxisomes can convert labeled branched-chain amino acids to propionyl- and acetyl-CoAs. It indicates peroxisomes could be the sole location of branched-chain amino acid degradation pathways in certain species[PMID 16666252, 16667190].
